One subsystem of AGORA2 Treponema succinifaciens DSM 2489, a genome-scale metabolic model of Treponema succinifaciens DSM 2489, version 2.01: 7 reactions and 9 genes.

reaction | equation | compartment | EC | gene rule | PMID
N-Acetyl-D-galactosaminyl-(N-acetylneuraminyl)-D-galactosyl-D-glucosylceramide Hydrolase | N-Acetyl-D-galactosaminyl-1,4-beta-N-acetylneuraminyl-2,3-alpha-D- galactosyl-1,4-beta-D-glucosylceramide + H2O ⇌ N-acetylneuraminate + GA2 | cytosol | - | TRESU_RS02055_CDS_1 or TRESU_RS02055 | -
(N-Acetylneuraminyl)-D-galactosyl-D-glucosylceramide hydrolase | beta-D-Galactosyl-1,4-beta-D-glucosylceramide + N-acetylneuraminate ⇌ alpha-N-acetylneuraminosyl-(2->3)-beta-D-galactosyl-(1->4)-beta-D-glucosylceramide(1-) + H2O | cytosol | - | TRESU_RS02055 or TRESU_RS02055_CDS_1 | -
CMP-2-aminoethylphosphonate: N-Acylsphingosine 2-aminoethylphosphonate transferase | CMP-2-aminoethylphosphonate + N-acylsphingosine ⇌ CMP + Ceramide ciliatine + 2 H+ | cytosol | - | TRESU_RS07535_CDS_1 | -
beta-D-Galactosyl-1,4-beta-D-glucosylceramide galactohydrolase | beta-D-Galactosyl-1,4-beta-D-glucosylceramide + H2O ⇌ D-Galactose + D-glucosyl-N-acylsphingosine | cytosol | - | TRESU_RS09115_CDS_1 or TRESU_RS10220 or TRESU_RS11150 or TRESU_RS09115 or TRESU_RS11150_CDS_1 | -
beta-D-Galactosyl-1,4-beta-D-glucosylceramide galactohydrolase | beta-D-Galactosyl-1,4-beta-D-glucosylceramide + H2O ⇌ beta D-Galactose + D-glucosyl-N-acylsphingosine | cytosol | - | TRESU_RS10220 or TRESU_RS11150 or TRESU_RS09115_CDS_1 or TRESU_RS09115 or TRESU_RS11150_CDS_1 | -
Sialidase, Cytosol (Neu2) | N-acetylneuraminosyl-D-galactosyl-N-acetyl-D-galactosaminyl-(N-acetylneuraminosyl)-D-galactosyl-D-glucosylceramide dianion + H2O → N-acetylneuraminate + ganglioside GM1 | cytosol | - | TRESU_RS02055_CDS_1 or TRESU_RS02055 | -
Serine C-Palmitoyltransferase | H+ + Palmitoyl-CoA (n-C16:0CoA) + L-serine → (2S)-1-hydroxy-3-oxooctadecan-2-aminium + CO2 + CoA | cytosol | 2.3.1.50 | TRESU_RS00835_CDS_1 | -

Genes: TRESU_RS02055_CDS_1, TRESU_RS02055, TRESU_RS07535_CDS_1, TRESU_RS09115_CDS_1, TRESU_RS10220, TRESU_RS11150, TRESU_RS09115, TRESU_RS11150_CDS_1, TRESU_RS00835_CDS_1

Subsystem: Sphingolipid metabolism